A KEGG organism pathway
Organism: Floricoccus penangensis (Prokaryotes > Bacteria > Bacilli > Floricoccus)
Genes are placed on KEGG's reference pathway by orthology. The organism may not use every step.
Only part of this genome's gene assignments is listed here.

Reactions
Acetyl-CoA => Acetoacetyl-CoA. 2 Acetyl-CoA <=> CoA + Acetoacetyl-CoA (R00238, EC 2.3.1.9). Catalysed by acetyl-CoA C-acetyltransferase: KIW23_08360.
Glycine => Ammonia. Glycine + Tetrahydrofolate + NAD+ <=> 5,10-Methylenetetrahydrofolate + Ammonia + CO2 + NADH + H+ (R01221, EC 1.4.1.27). Catalysed by dihydrolipoyl dehydrogenase: lpdA (KIW23_09465).
Citrate <=> cis-Aconitate. Citrate <=> cis-Aconitate + H2O (R01325, EC 4.2.1.3). Catalysed by aconitate hydratase A / 2-methylisocitrate dehydratase: acnA (KIW23_04705).
cis-Aconitate <=> Isocitrate. Isocitrate <=> cis-Aconitate + H2O (R01900, EC 4.2.1.3). Catalysed by aconitate hydratase A / 2-methylisocitrate dehydratase: acnA.
L-Glutamate => L-Glutamine. ATP + L-Glutamate + Ammonia <=> ADP + Orthophosphate + L-Glutamine (R00253, EC 6.3.1.2). Catalysed by glutamine synthetase: glnA (KIW23_01650).

Name of this pathway: Glyoxylate and dicarboxylate metabolism - Floricoccus penangensis
KEGG pathway fpen00630
Class: Metabolism > Carbohydrate metabolism
